CTP biosynthesis via salvage pathway in Strongylocentrotus purpuratus

Class: Pyrimidine metabolism. Proteins placed by automatic annotation (unreviewed entries).

Sub-pathway: CTP from cytidine
Step 1 of 3: uridine/cytidine kinase (EC 2.7.1.48). Genes: LOC588945 (A0A7M7TH81)
  uridine + ATP = UMP + ADP + H(+) [RHEA:16825]
  cytidine + ATP = CMP + ADP + H(+) [RHEA:24674]
Step 1 of 3: uridine/cytidine kinase (EC 2.7.1.48). Genes: LOC583574 (A0A7M7NNP3)
  cytidine + ATP = CMP + ADP + H(+) [RHEA:24674]
  uridine + ATP = UMP + ADP + H(+) [RHEA:16825]
